D-alanine biosynthesis in Asanoa ishikariensis

Class: Amino-acid biosynthesis. Proteins placed by automatic annotation (unreviewed entries).

Sub-pathway: D-alanine from L-alanine
Step 1 of 1: alanine racemase (EC 5.1.1.1). Genes: SAMN05421684_1119 (A0A1H3M317), SAMN05421684_3542 (A0A1H3R8D6)
  L-alanine = D-alanine [RHEA:20249]
